Organism: Homo sapiens
Evidence: text mining, prediction, high-throughput screens or automatic expansion of pathway diagrams; not curated as such by hand

Text-mined or predicted regulation:
- Transcription factors without a cited paper, each regulates transcription of [this gene product]: CEBPA, CTCF, ESR1, FOXA1, HNF4A, MITF, PRDM14, STAT1, TAL1, TFAP2C [PAZAR, DoRothEA confidence D]; GATA2 [JASPAR, PAZAR, DoRothEA confidence C]; GATA3 [HOCOMOCO, JASPAR, PAZAR, DoRothEA confidence C]; HNF1B, OTX2 [ARACNe-GTEx, ReMap, DoRothEA confidence C]; ONECUT1 [HOCOMOCO, JASPAR, ReMap, DoRothEA confidence C]

Target: TMCO5A
Identifier: Q8N6Q1
Protein name: Transmembrane and coiled-coil domain-containing protein 5A